Organism: Aneurinibacillus danicus. Proteins placed by automatic annotation (unreviewed entries).

Member: glucose-6-phosphate isomerase (EC 5.3.1.9). Genes: pgi (ADA01nite_01330, A0A511V4H7)
  alpha-D-glucose 6-phosphate = beta-D-fructose 6-phosphate [RHEA:11816]
Member: triose-phosphate isomerase (EC 5.3.1.1). Genes: tpiA (ADA01nite_04140, A0A511V233)
  D-glyceraldehyde 3-phosphate = dihydroxyacetone phosphate [RHEA:18585]
Member: phosphoenolpyruvate carboxykinase (ATP) (EC 4.1.1.49). Genes: pckA (ADA01nite_38710, A0A511VDB7)
  oxaloacetate + ATP = phosphoenolpyruvate + ADP + CO2 [RHEA:18617]
Member: L-serine ammonia-lyase (EC 4.3.1.17). Genes: sdaAB (ADA01nite_33190, A0A511VAH2)
  L-serine = pyruvate + NH4(+) [RHEA:19169]

Pathway: gluconeogenesis (carbohydrate biosynthesis) in Aneurinibacillus danicus.
